Organism: Caproicibacterium amylolyticum. Proteins placed by automatic annotation (unreviewed entries).

Other members. Genes: H6X83_12135 (A0A7G9WG50)

Pathway: staphyloxanthin biosynthesis (carotenoid biosynthesis) in Caproicibacterium amylolyticum.
